# Nicotinate and nicotinamide metabolism - Staphylococcus gallinarum
KEGG pathway sgai00760
Organism: Staphylococcus gallinarum (Prokaryotes > Bacteria > Bacilli > Staphylococcus)
Projected from a reference pathway through KEGG orthologs, so not all of it need apply to this organism.
Only part of this genome's gene assignments is listed here.
Class: Metabolism > Metabolism of cofactors and vitamins

## Reactions
  Nicotinate D-ribonucleotide <=> Deamino-NAD+. ATP + Nicotinate D-ribonucleotide <=> Diphosphate + Deamino-NAD+ (R03005, EC 2.7.7.18). Catalysed by nicotinate-nucleotide adenylyltransferase: nadD (K3U27_05440).
  Deamino-NAD+ => NAD+. ATP + Deamino-NAD+ + Ammonia <=> AMP + Diphosphate + NAD+ (R00189, EC 6.3.1.5). Catalysed by NAD+ synthase: nadE (K3U27_12570).
  Succinate semialdehyde => Succinate. Succinate semialdehyde + NAD+ + H2O <=> Succinate + NADH + H+ (R00713, EC 1.2.1.16). Catalysed by succinate-semialdehyde dehydrogenase / glutarate-semialdehyde dehydrogenase: K3U27_07425, K3U27_10100.
  Succinate semialdehyde => Succinate. Succinate semialdehyde + NADP+ + H2O <=> Succinate + NADPH + H+ (R00714, EC 1.2.1.16, 1.2.1.79). Catalysed by succinate-semialdehyde dehydrogenase / glutarate-semialdehyde dehydrogenase: K3U27_07425, K3U27_10100.
  Nicotinate D-ribonucleoside <=> Nicotinate. Nicotinate D-ribonucleoside + Orthophosphate <=> Nicotinate + alpha-D-Ribose 1-phosphate + H+ (R02295, EC 2.4.2.1). Catalysed by purine-nucleoside phosphorylase: deoD (K3U27_13190).
  Nicotinamide D-ribonucleotide <=> NAD+. ATP + Nicotinamide D-ribonucleotide <=> Diphosphate + NAD+ (R00137, EC 2.7.7.18). Catalysed by nicotinate-nucleotide adenylyltransferase: nadD.
  Nicotinamide-beta-riboside <=> Nicotinamide. Nicotinamide-beta-riboside + Orthophosphate <=> Nicotinamide + alpha-D-Ribose 1-phosphate (R02294, EC 2.4.2.1). Catalysed by purine-nucleoside phosphorylase: deoD.
